Selenocompound metabolism - Rhodomicrobium vannielii
KEGG pathway rva00450
Organism: Rhodomicrobium vannielii (Prokaryotes > Bacteria > Alphaproteobacteria > Rhodomicrobium)
Projected from a reference pathway through KEGG orthologs, so not all of it need apply to this organism.
Class: Metabolism > Metabolism of other amino acids

Reactions
L-Selenocysteine => L-Alanine + Hydrogen selenide. L-Selenocysteine + Reduced acceptor <=> Hydrogen selenide + L-Alanine + Acceptor (R03599, EC 4.4.1.16). Catalysed by cysteine desulfurase / selenocysteine lyase: Rvan_2076, Rvan_2880.
Selenate => Adenylyl selenate. ATP + Selenate <=> Diphosphate + Adenylyl selenate (R04929, EC 2.7.7.4). Catalysed by sulfate adenylyltransferase subunit 1: Rvan_2159; sulfate adenylyltransferase subunit 2: Rvan_2160.
Se-Methyl-L-selenocysteine => Methaneselenol. Se-Methyl-L-selenocysteine + H2O <=> Pyruvate + Ammonia + Methaneselenol (R09366, EC 4.4.1.1). Catalysed by cystathionine gamma-lyase: Rvan_1852.
L-Selenocysteine => L-Selenocystathionine. O-Phosphorylhomoserine + L-Selenocysteine <=> L-Selenocystathionine + Orthophosphate (R04944, EC 2.5.1.48). Catalysed by cystathionine gamma-synthase: Rvan_3595.
L-Selenocystathionine => Selenohomocysteine. L-Selenocystathionine + H2O <=> Selenohomocysteine + Ammonia + Pyruvate (R04941, EC 4.4.1.13). Catalysed by cysteine-S-conjugate beta-lyase: Rvan_3211.
Selenohomocysteine => L-Selenomethionine. Selenohomocysteine + 5-Methyltetrahydropteroyltri-L-glutamate <=> L-Selenomethionine + Tetrahydropteroyltri-L-glutamate (R09365, EC 2.1.1.13, 2.1.1.14). Catalysed by 5-methyltetrahydrofolate--homocysteine methyltransferase: Rvan_2604; 5-methyltetrahydropteroyltriglutamate--homocysteine methyltransferase: Rvan_1829.
L-Selenomethionine => Methaneselenol. L-Selenomethionine + H2O <=> Methaneselenol + Ammonia + 2-Oxobutanoate (R04770, EC 4.4.1.1, 4.4.1.11). Catalysed by cystathionine gamma-lyase: Rvan_1852; methionine-gamma-lyase: Rvan_3148.
L-Selenomethionine => Selenomethionyl-tRNA(Met). ATP + L-Selenomethionine + tRNA(Met) <=> AMP + Diphosphate + Selenomethionyl-tRNA(Met) (R04773, EC 6.1.1.10). Catalysed by methionyl-tRNA synthetase: Rvan_2336.
L-Selenocysteine => L-Selenocystathionine. O-Succinyl-L-homoserine + L-Selenocysteine <=> L-Selenocystathionine + Succinate (R04946, EC 2.5.1.48). Catalysed by cystathionine gamma-synthase: Rvan_3595.
Selenite => Hydrogen selenide. Hydrogen selenide + 3 NADP+ + 3 H2O <=> Selenite + 3 NADPH + 5 H+ (R03596, EC 1.8.1.9). Catalysed by thioredoxin reductase (NADPH): Rvan_0445, Rvan_0694, Rvan_2155.
Methylselenic acid => Methaneselenol. 2 NADPH + 2 H+ + Methylselenic acid <=> 2 NADP+ + 2 H2O + Methaneselenol (R09372, EC 1.8.1.9). Catalysed by thioredoxin reductase (NADPH): Rvan_0445, Rvan_0694, Rvan_2155.
